Propanoate metabolism in Maribius pelagius DSM 26893
Subsystem of EMBL GEMs Maribius pelagius DSM 26893, a genome-scale metabolic model of Maribius pelagius DSM 26893. It holds 3 reactions and 3 genes.
The model file names no subsystems; reactions are grouped by the subsystem or pathway that their identifiers have in BiGG, VMH, KEGG or MetaCyc, so a group may be only a fragment of its pathway.

- ATP + Coenzyme A + Propionate (n-C3:0) -> AMP + Propanoyl-CoA + Diphosphate in the cytosol. Acetyl-CoA synthase (propionate) (EC 6.2.1.17), encoded by WP_091842872.1 or WP_091846230.1.
- ATP + Bicarbonate + Propanoyl-CoA -> ADP + H+ + (S)-Methylmalonyl-CoA + Phosphate in the cytosol. Propionyl-CoA carboxylase (EC 6.4.1.3), encoded by WP_091845291.1.
- Coenzyme A + Nicotinamide adenine dinucleotide + (S)-Methylmalonate semialdehyde -> CO2 + Nicotinamide adenine dinucleotide - reduced + Propanoyl-CoA in the cytosol. (S)-Methylmalonate semialdehyde:NAD+ oxidoreductase (CoA-propanoylating) (EC 1.2.1.27), no gene assigned.

Genes: WP_091842872.1, WP_091846230.1, WP_091845291.1